One subsystem of EMBL GEMs Salinimicrobium terrae DSM 17865, a genome-scale metabolic model of Salinimicrobium terrae DSM 17865: 9 reactions and 5 genes.
The model file names no subsystems; reactions are grouped by the subsystem or pathway that their identifiers have in BiGG, VMH, KEGG or MetaCyc, so a group may be only a fragment of its pathway.

- Agmatine + H2O → H+ + Ammonium + N-Carbamoylputrescine in the cytosol. Agmatine deaminase (EC 3.5.3.12), no gene assigned.
- 2 H+ + 2 H2O + N-Carbamoylputrescine → Bicarbonate + Ammonium + Putrescine in the cytosol. N-carbamoylputrescine amidohydrolase, encoded by WP_029033516.1.
- Allantoin + H2O → Allantoate + H+ in the cytosol. Allantoinase (EC 3.5.2.5), encoded by WP_029033444.1 or WP_029035695.1.
- CO2 + 5,10-Methylenetetrahydrofolate + NADH + Ammonium → Glycine + NAD+ + 5,6,7,8-Tetrahydrofolate in the cytosol. GLYCL 2 (EC 2.1.2.10), encoded by WP_029033629.1.
- 4 H+ [cytosol] + Nitrate [cytosol] + 2 Ferrocytochrome C [cytosol] → H2O [cytosol] + Nitrite [cytosol] + 2 H+ [periplasm] + 2 Ferricytochrome c [cytosol]. Nitrate reductase (Cytochrome c) periplasmic, no gene assigned.
- Menaquinol 8 [cytosol] + 2 Nitric oxide [periplasm] → Menaquinone 8 [cytosol] + H2O [periplasm] + Nitrous oxide [periplasm]. Nitric Oxide reductase (cytochrome b) periplasmic, encoded by WP_051286579.1.
- 3 Ubiquinol-8 [cytosol] + 2 H+ [periplasm] + Nitrite [periplasm] → 3 Ubiquinone-8 [cytosol] + 2 H2O [periplasm] + Ammonium [periplasm]. Nitrite Reductase (Ubiquinole-8, periplasm), no gene assigned.
- 3 Menaquinol 8 [cytosol] + 2 H+ [periplasm] + Nitrite [periplasm] → 3 Menaquinone 8 [cytosol] + 2 H2O [periplasm] + Ammonium [periplasm]. Nitrite Reductase (Menaquinole-8, periplasm), no gene assigned.
- 2 H+ + H2O + (-)-Ureidoglycolate → CO2 + Glyoxylate + 2 Ammonium in the cytosol. Ureidoglycolate hydrolase (EC 3.5.3.19), no gene assigned.

Subsystem: Nitrogen metabolism